Folate Metabolism in Paracoccus versutus DSM 582
Subsystem of EMBL GEMs Paracoccus versutus DSM 582, a genome-scale metabolic model of Paracoccus versutus DSM 582. It holds 11 reactions and 13 genes.
The model file names no subsystems; reactions are grouped by the subsystem or pathway that their identifiers have in BiGG, VMH, KEGG or MetaCyc, so a group may be only a fragment of its pathway.

1. Alkaline phosphatase  Dihydroneopterin (AKP1), EC 3.1.3.1
   2-Amino-4-hydroxy-6-(erythro-1,2,3-trihydroxypropyl)dihydropteridine triphosphate + 3 H2O => Dihydroneopterin + 2 H+ + 3 Phosphate  (cytosol)
   Genes: WP_036754336.1

2. Glycolaldehyde dehydrogenase (GCALDD), EC 1.2.1.21
   Glycolaldehyde + H2O + NAD+ => Glycolate + 2 H+ + NADH  (cytosol)
   Genes: WP_036757998.1 or WP_036759979.1 or WP_052095807.1

3. Methylenetetrahydrofolate dehydrogenase (NADP) (MTHFD), EC 1.5.1.5
   5,10-Methylenetetrahydrofolate + NADP+ <=> 5,10-Methenyltetrahydrofolate + NADPH  (cytosol)
   Genes: WP_036758022.1

4. Methenyltetrahydrofolate cyclohydrolase (MTHFC), EC 3.5.4.9
   H2O + 5,10-Methenyltetrahydrofolate <=> 10-Formyltetrahydrofolate + H+  (cytosol)
   Genes: WP_036751060.1 or WP_036758022.1

5. Formyltetrahydrofolate deformylase (FTHFD), EC 3.5.1.10
   10-Formyltetrahydrofolate + H2O => Formate + H+ + 5,6,7,8-Tetrahydrofolate  (cytosol)
   Genes: WP_036758019.1 or WP_036761466.1

6. Formate-tetrahydrofolate ligase (FTHFLi), EC 6.3.4.3
   ATP + Formate + 5,6,7,8-Tetrahydrofolate => 10-Formyltetrahydrofolate + ADP + Phosphate  (cytosol)
   Genes: WP_036751060.1

7. Tetrahydrofolate aminomethyltransferase (THFAT), EC 2.1.2.10
   H2O + 5,10-Methenyltetrahydrofolate => 5-Formyltetrahydrofolate + H+  (cytosol)
   Genes: WP_036754882.1

8. Aminomethyltransferase (FOMETRi), EC 2.1.2.10
   5-Formyltetrahydrofolate + H+ => H2O + 5,10-Methenyltetrahydrofolate  (cytosol)
   Genes: WP_036755367.1 or WP_036759586.1

9. 5 formethyltetrahydrofolate cyclo ligase (FTHFCL), EC 6.3.3.2
   5-Formyltetrahydrofolate + ATP => ADP + 5,10-Methenyltetrahydrofolate + Phosphate  (cytosol)
   Genes: WP_084197391.1

10. 5,10-methylenetetrahydrofolate reductase (NADH) (MTHFR2), EC 1.5.1.20
   2 H+ + 5,10-Methylenetetrahydrofolate + NADH => 5-Methyltetrahydrofolate + NAD+  (cytosol)
   Genes: WP_036759031.1

11. 5,10-methylenetetrahydrofolate reductase (NADH) (MTHFR2_1), EC 1.5.1.20
   H+ + 5,10-Methylenetetrahydrofolate + NADH => 5-Methyltetrahydrofolate + NAD+  (cytosol)
   Genes: WP_036759031.1

Genes: WP_036754336.1, WP_036755367.1, WP_036759586.1, WP_084197391.1, WP_036758019.1, WP_036761466.1, WP_036751060.1, WP_036757998.1, WP_036759979.1, WP_052095807.1, WP_036758022.1, WP_036759031.1, WP_036754882.1